arginine biosynthesis II (acetyl cycle)

Organism: Populus trichocarpa
Source: PoplarCyc Gramene table (computationally predicted pathway/genome database)

Identifier: ARGSYNBSUB-PWY
Pathway class: L-arginine Biosynthesis
Linked pathways: L-glutamate -> L-glutamate Biosynthesis
Evidence in the reference record: computational

Summary (from the reference record of this pathway):
In bacteria, fungi and plants, arginine is synthesized from ornithine. Ornithine can be formed either from the liner pathway (arginine biosynthesis I (via L-ornithine)), or from the cyclic pathway (depicted here). In the linear pathway, acetylornithine deacetylase (NAOD) is required for releasing ornithine from acetylornithine. NAOD activity has not been reported in plants. In the cyclic pathway, acetylornithine:N-acetylglutamate actyltransferase is required for releasing ornithine from acetylornithine. Arabidopsis homologs have been identified for catalyzing each of the steps in arginine biosynthesis. Yet, none has been demonstrated with enzyme activity experimentally.

Reactions in order:
1. acetyl-CoA + L-glutamate => N-acetyl-L-glutamate + coenzyme A + H+ (EC 2.3.1.1; N-ACETYLTRANSFER-RXN)
   enzyme: amino-acid N-acetyltransferase, encoded by GDPS-49376, GDPS-49705, GDPS-45438, GDPS-50461
2. N-acetyl-L-glutamate + ATP => N-acetylglutamyl-phosphate + ADP (EC 2.7.2.8; ACETYLGLUTKIN-RXN)
   enzyme: acetylglutamate kinase, encoded by GDPS-52288, GDPS-52087
   follows step 5
3. H+ + N-acetylglutamyl-phosphate + NADPH => N-acetyl-L-glutamate 5-semialdehyde + NADP+ + phosphate (EC 1.2.1.38; N-ACETYLGLUTPREDUCT-RXN)
   enzyme: N-acetyl-γ-glutamyl-phosphate reductase, encoded by GDPS-46623
4. L-glutamate + N-acetyl-L-glutamate 5-semialdehyde <=> N-acetyl-L-ornithine + 2-oxoglutarate (EC 2.6.1.11; ACETYLORNTRANSAM-RXN)
   enzyme: acetylornithine transaminase, encoded by GDPS-49841, GDPS-49876
5. L-glutamate + N-acetyl-L-ornithine => N-acetyl-L-glutamate + L-ornithine (EC 2.3.1.35; GLUTAMATE-N-ACETYLTRANSFERASE-RXN)
   enzyme: glutamate N-acetyltransferase, encoded by GDPS-49376
6. 2 ATP + L-glutamine + hydrogen carbonate + H2O => L-glutamate + carbamoyl phosphate + 2 ADP + phosphate + 2 H+ (EC 6.3.5.5; CARBPSYN-RXN)
   enzyme: carbamoyl-phosphate synthase (glutamine-hydrolysing), encoded by GDPS-45709, GDPS-50942, GDPS-53197, GDPS-45715, GDPS-50308, GDPS-50943, GDPS-45707
7. L-ornithine + carbamoyl phosphate <=> H+ + L-citrulline + phosphate (EC 2.1.3.3; ORNCARBAMTRANSFER-RXN)
   enzyme: ornithine carbamoyltransferase, encoded by GDPS-53970
   follows step 5
8. L-aspartate + L-citrulline + ATP => H+ + L-arginino-succinate + diphosphate + AMP (EC 6.3.4.5; ARGSUCCINSYN-RXN)
   enzyme: argininosuccinate synthase, encoded by GDPS-48500, GDPS-52279
9. L-arginino-succinate => L-arginine + fumarate (EC 4.3.2.1; ARGSUCCINLYA-RXN)
   enzyme: argininosuccinate lyase, encoded by GDPS-52254, GDPS-52252

Genes (21): GDPS-49376, GDPS-49705, GDPS-45438, GDPS-50461, GDPS-52288, GDPS-52087, GDPS-46623, GDPS-49841, GDPS-49876, GDPS-45709, GDPS-50942, GDPS-53197, GDPS-45715, GDPS-50308, GDPS-50943, GDPS-45707, GDPS-53970, GDPS-48500, GDPS-52279, GDPS-52254, GDPS-52252
